Bacteriochlorophyll biosynthesis (light-independent) in Limnohabitans planktonicus II-D5

Class: Porphyrin-containing compound metabolism. Proteins placed by automatic annotation (unreviewed entries).

Member: ferredoxin:protochlorophyllide reductase (ATP-dependent) (EC 1.3.7.7). Genes: bchL (H663_000320, A0A2T7UII4), bchB (H663_000310, A0A2T7UII9), bchN (H663_000305, A0A2T7UJD7)
  chlorophyllide a + oxidized 2[4Fe-4S]-[ferredoxin] + 2 ADP + 2 phosphate = protochlorophyllide a + reduced 2[4Fe-4S]-[ferredoxin] + 2 ATP + 2 H2O [RHEA:28202]
Member: magnesium-protoporphyrin IX monomethyl ester (oxidative) cyclase (EC 1.14.13.81). Genes: acsF (H663_000350, A0A2T7UIJ2)
  Mg-protoporphyrin IX 13-monomethyl ester + 3 NADPH + 3 O2 + 2 H(+) = 3,8-divinyl protochlorophyllide a + 3 NADP(+) + 5 H2O [RHEA:33235]
